Hepatocellular carcinoma - Camelus dromedarius (Arabian camel)
KEGG pathway cdk05225
Organism: Camelus dromedarius (Arabian camel) (Eukaryotes > Animals > Mammals > Artiodactyla)
Projected from a reference pathway through KEGG orthologs, so not all of it need apply to this organism.
Class: Human Diseases > Cancer: specific types

Interactions and regulation (reference wiring, genes placed by orthology)
TGFA activates EGFR.
EGFR activates SHC1 group (SHC1, SHC2, SHC3, SHC4) and PIK3CA group (PIK3CA, PIK3CB, PIK3CD, PIK3R1, PIK3R3, PIK3R2).
EGFR indirectly activates PLCG1/PLCG2.
SHC1 group activates GRB2.
GRB2 activates SOS2/SOS1.
SOS2/SOS1 activates HRAS/KRAS/NRAS.
HRAS/KRAS/NRAS activates ARAF/BRAF/RAF1.
ARAF/BRAF/RAF1 activates MAP2K1/MAP2K2 by phosphorylation.
MAP2K1/MAP2K2 activates MAPK1/MAPK3 by phosphorylation.
PLCG1/PLCG2 activates D-myo-Inositol 1,4,5-trisphosphate and Diacylglycerol.
Diacylglycerol activates PRKCA/PRKCB/PRKCG.
PRKCA/PRKCB/PRKCG activates ELK1.
PIK3CA group activates Phosphatidylinositol-3,4,5-trisphosphate.
Phosphatidylinositol-3,4,5-trisphosphate activates AKT2/AKT3/AKT1.
AKT2/AKT3/AKT1 indirectly activates MTOR.
AKT2/AKT3/AKT1 inhibits BAD.
BAD inhibits BCL2L1.
MTOR activates RPS6KB1/RPS6KB2.
Calcium cation activates PRKCA/PRKCB/PRKCG.
RB1 has lost its interaction with E2F1/E2F2/E2F3.
IGF2 activates IGF1R.
IGF1R activates SHC1 group and PIK3CA group.
TERT activates DNA.
PTEN has lost its interaction with Phosphatidylinositol-3,4,5-trisphosphate.
TP53 has lost its interaction with CDKN1A, GADD45G/GADD45A/GADD45B, BAX, BAK1, DDB2 and POLK.
105092872 [CDKN2A] has lost its interaction with the complex of CDK4/CDK6 + CCND1.
The complex of CDK4/CDK6 + CCND1 phosphorylates RB1.
RB1 dissociates from E2F1/E2F2/E2F3.
TGFB1/TGFB2/TGFB3 activates the complex of TGFBR1 + TGFBR2.
The complex of TGFBR1 + TGFBR2 has lost its interaction with SMAD2/SMAD3.
SMAD2/SMAD3 binds SMAD4.
WNT1 group (WNT1, WNT2, WNT2B, WNT3, WNT3A, WNT4, WNT5A, WNT5B, WNT6, WNT7B, WNT7A, WNT8B, WNT8A, WNT9B, WNT9A, WNT10A, WNT10B, WNT11, WNT16) activates the complex of LRP6/LRP5 + FZD1 group (FZD1, FZD7, FZD2, FZD3, FZD4, FZD8, FZD5, FZD6, FZD9, FZD10).
FZD1 group activates DVL3/DVL2/DVL1.
DVL3/DVL2/DVL1 binds FRAT1/FRAT2.
DVL3/DVL2/DVL1 inhibits GSK3B.
Superoxide inhibits KEAP1.
KEAP1 inhibits NFE2L2.
Acrolein inhibits KEAP1.
Hydroperoxyl radical inhibits KEAP1.
4-Hydroxynonenal inhibits KEAP1.
The complex of AXIN1/AXIN2 + APC/APC2 + GSK3B inhibits the complex of CSNK1A1/105088938 [CSNK1A] + CTNNB1 by phosphorylation.
Hydrogen peroxide inhibits KEAP1.
Nitric oxide inhibits KEAP1.
CTNNB1 activates TCF7 group (TCF7, TCF7L1, TCF7L2, LEF1).
TCF7 group induces expression of MYC and CCND1.
Hydroxyl radical inhibits KEAP1.
NFE2L2 induces expression of HMOX1, NQO1, GSTM4 group (GSTM4, GSTM3, MGST2, MGST3, GSTO1, MGST1, GSTA4, GSTP1, 105085651 [GST], 105085652 [GST], 105085653 [GST], 105095002 [GST], 105095202 [GST], 105095203 [GST], 105095284 [GST], 105099533 [GST], 105099534 [GST], 105099546 [GST], 105099547 [GST], 105104415 [GSTP]) and TXNRD1/TXNRD3/TXNRD2.
HGF activates MET.
MET activates GRB2 and GAB1.
GAB1 activates PIK3CA group.
AKT2/AKT3/AKT1 inhibits BAD by phosphorylation.
The complex of ARID1A/ARID1B + ACTB group (ACTB, ACTG1, 105104077 [ACTB_G1], 105105716 [ACTB_G1], 116150665 [ACTB_G1]) + PHF10/DPF3/DPF1 + ACTL6A/ACTL6B + SMARCD2/SMARCD1/SMARCD3 + SMARCE1 binds the complex of SMARCB1 + SMARCC2/SMARCC1 + SMARCA4/SMARCA2.
The complex of SMARCB1 + SMARCC2/SMARCC1 + SMARCA4/SMARCA2 binds the complex of ARID2 + PBRM1 + SMARCE1 + BRD7 + ACTB group + ACTL6A/ACTL6B + SMARCD2/SMARCD1/SMARCD3 + PHF10/DPF3/DPF1.

Genes
WNT2 (105085323): protein Wnt-2 [K00182]
WNT2B (105102049): protein Wnt-2b isoform X1 [K00182]
WNT3 (105090437): proto-oncogene Wnt-3 isoform X2 [K00312]
WNT3A (105094160): protein Wnt-3a [K00312]
NQO1 (105088393): NAD(P)H dehydrogenase [quinone] 1 isoform X1 [K00355; EC 1.6.5.2]
WNT4 (105088869): protein Wnt-4 [K00408]
WNT5A (105089783): protein Wnt-5a isoform X2 [K00444]
WNT5B (105102929): protein Wnt-5b [K00444]
WNT6 (105096131): LOW QUALITY PROTEIN: protein Wnt-6 [K00445]
HMOX1 (105097386): heme oxygenase 1 [K00510; EC 1.14.14.18]
WNT7B (105091978): protein Wnt-7b isoform X1 [K00572]
WNT7A (105093166): protein Wnt-7a [K00572]
WNT8B (105084321): protein Wnt-8b [K00714]
WNT8A (105090590): protein Wnt-8a [K00714]
105085651: glutathione S-transferase Mu 1 isoform X2 [K00799; EC 2.5.1.18]
105085652: glutathione S-transferase Mu 1 [K00799; EC 2.5.1.18]
105085653: glutathione S-transferase Mu 1-like isoform X2 [K00799; EC 2.5.1.18]
GSTM4 (105085655): LOW QUALITY PROTEIN: glutathione S-transferase Mu 4 [K00799; EC 2.5.1.18]
GSTM3 (105085656): glutathione S-transferase Mu 3 [K00799; EC 2.5.1.18]
MGST2 (105087091): microsomal glutathione S-transferase 2 [K00799; EC 2.5.1.18]
MGST3 (105092714): microsomal glutathione S-transferase 3 [K00799; EC 2.5.1.18]
105095002: glutathione S-transferase omega-2 isoform X1 [K00799; EC 2.5.1.18]
GSTO1 (105095004): glutathione S-transferase omega-1 [K00799; EC 2.5.1.18]
105095202: glutathione S-transferase theta-1 isoform X1 [K00799; EC 2.5.1.18]
105095203: glutathione S-transferase theta-3 [K00799; EC 2.5.1.18]
105095284: glutathione S-transferase theta-4 isoform X1 [K00799; EC 2.5.1.18]
MGST1 (105096502): microsomal glutathione S-transferase 1 [K00799; EC 2.5.1.18]
105099533: glutathione S-transferase A1 isoform X1 [K00799; EC 2.5.1.18]
105099534: glutathione S-transferase A2 [K00799; EC 2.5.1.18]
GSTA4 (105099535): glutathione S-transferase A4 [K00799; EC 2.5.1.18]
105099546: glutathione S-transferase-like [K00799; EC 2.5.1.18]
105099547: glutathione S-transferase A4-like [K00799; EC 2.5.1.18]
PIK3CA (105085928): phosphatidylinositol 4,5-bisphosphate 3-kinase catalytic subunit alpha isoform [K00922; EC 2.7.1.153]
PIK3CB (105086305): phosphatidylinositol 4,5-bisphosphate 3-kinase catalytic subunit beta isoform [K00922; EC 2.7.1.153]
PIK3CD (105107003): phosphatidylinositol 4,5-bisphosphate 3-kinase catalytic subunit delta isoform [K00922; EC 2.7.1.153]
WNT9B (105090501): protein Wnt-9b [K01064]
WNT9A (105094161): protein Wnt-9a [K01064]
PTEN (105088956): phosphatidylinositol 3,4,5-trisphosphate 3-phosphatase and dual-specificity protein phosphatase PTEN [K01110; EC 3.1.3.16, 3.1.3.48, 3.1.3.67]
PLCG1 (105085024): 1-phosphatidylinositol 4,5-bisphosphate phosphodiesterase gamma-1 isoform X1 [K01116; EC 3.1.4.11]
WNT10A (105096132): protein Wnt-10a [K01357]
WNT10B (105103814): protein Wnt-10b [K01357]
WNT11 (105097257): protein Wnt-11 isoform X1 [K01384]
WNT16 (105085333): protein Wnt-16 [K01558]
APC (105095381): adenomatous polyposis coli protein isoform X4 [K02085]
APC2 (105104128): LOW QUALITY PROTEIN: adenomatous polyposis coli protein 2 [K02085]
CDK4 (105100330): cyclin-dependent kinase 4 [K02089; EC 2.7.11.22]
CDK6 (105088747): cyclin-dependent kinase 6 isoform X2 [K02091; EC 2.7.11.22]
CTNNB1 (105084622): catenin beta-1 [K02105]
AXIN1 (105098424): axin-1 isoform X1 [K02157]
BAD (105101547): bcl2-associated agonist of cell death isoform X1 [K02158]
BAX (105102890): apoptosis regulator BAX [K02159]
FZD2 (105094444): frizzled-2 [K02235]
FZD3 (105102079): frizzled-3 [K02329]
DVL3 (105085889): LOW QUALITY PROTEIN: segment polarity protein dishevelled homolog DVL-3 [K02353]
DVL2 (105103047): segment polarity protein dishevelled [K02353]
DVL1 (105105575): segment polarity protein dishevelled homolog DVL-1 isoform X1 [K02353]
FZD4 (105097946): frizzled-4 [K02354]
FZD8 (105093254): LOW QUALITY PROTEIN: frizzled-8 [K02375]
FZD5 (105093559): LOW QUALITY PROTEIN: frizzled-5 [K02375]
FZD6 (105090522): frizzled-6 [K02376]
FZD1 (105087377): LOW QUALITY PROTEIN: frizzled-1 [K02432]
FZD7 (105098968): frizzled-7 [K02432]
TCF7 (105090254): LOW QUALITY PROTEIN: transcription factor 7 [K02620]
PIK3R1 (105084758): phosphatidylinositol 3-kinase regulatory subunit alpha isoform X1 [K02649]
PIK3R3 (105092913): phosphatidylinositol 3-kinase regulatory subunit gamma isoform X2 [K02649]
PIK3R2 (105101867): phosphatidylinositol 3-kinase regulatory subunit beta isoform X1 [K02649]
PRKCA (105092299): protein kinase C alpha type isoform X1 [K02677; EC 2.7.11.13]
HRAS (105105427): GTPase HRas isoform X1 [K02833]
FZD9 (105089729): frizzled-9 [K02842]
FZD10 (105092660): LOW QUALITY PROTEIN: frizzled-10 [K02842]
LRP6 (105094238): low-density lipoprotein receptor-related protein 6 isoform X1 [K03068]
LRP5 (105104473): low-density lipoprotein receptor-related protein 5 isoform X1 [K03068]
FRAT1 (105084375): proto-oncogene FRAT1 [K03069]
GSK3B (105090321): glycogen synthase kinase-3 beta isoform X1 [K03083; EC 2.7.11.26]
FRAT2 (116155842): GSK-3-binding protein FRAT2 [K03096]
SOS2 (105091467): LOW QUALITY PROTEIN: son of sevenless homolog 2 [K03099]
SOS1 (105103654): son of sevenless homolog 1 isoform X1 [K03099]
WNT1 (105103785): proto-oncogene Wnt-1 [K03209]
POLK (105084801): DNA polymerase kappa isoform X1 [K03511; EC 2.7.7.7]
EGFR (105105749): LOW QUALITY PROTEIN: epidermal growth factor receptor [K04361; EC 2.7.10.1]
GRB2 (105104642): growth factor receptor-bound protein 2 [K04364]
BRAF (105091663): serine/threonine-protein kinase B-raf isoform X1 [K04365; EC 2.7.11.1]
RAF1 (105093099): RAF proto-oncogene serine/threonine-protein kinase isoform X1 [K04366; EC 2.7.11.1]
MAP2K1 (105093267): dual specificity mitogen-activated protein kinase kinase 1 [K04368; EC 2.7.12.2]
MAP2K2 (105105302): dual specificity mitogen-activated protein kinase kinase 2 isoform X1 [K04369; EC 2.7.12.2]
MAPK1 (105095214): mitogen-activated protein kinase 1 [K04371; EC 2.7.11.24]
MAPK3 (105102769): mitogen-activated protein kinase 3 [K04371; EC 2.7.11.24]
ELK1 (105102861): ETS domain-containing protein Elk-1 [K04375]
MYC (105096445): myc proto-oncogene protein [K04377]
AXIN2 (105085712): axin-2 isoform X1 [K04385]
TGFBR2 (105087202): TGF-beta receptor type-2 [K04388; EC 2.7.11.30]
GADD45G (105086406): growth arrest and DNA damage-inducible protein GADD45 gamma [K04402]
GADD45A (105096626): growth arrest and DNA damage-inducible protein GADD45 alpha isoform X1 [K04402]
GADD45B (105103609): growth arrest and DNA damage-inducible protein GADD45 beta [K04402]
TP53 (105103011): cellular tumor antigen p53 [K04451]
AKT2 (105093393): RAC-beta serine/threonine-protein kinase isoform X1 [K04456; EC 2.7.11.1]
AKT3 (105099264): RAC-gamma serine/threonine-protein kinase isoform X3 [K04456; EC 2.7.11.1]
AKT1 (105104845): RAC-alpha serine/threonine-protein kinase isoform X1 [K04456; EC 2.7.11.1]
TCF7L1 (105104146): transcription factor 7-like 1 [K04490]
TCF7L2 (105091689): transcription factor 7-like 2 isoform X1 [K04491]
LEF1 (105105289): lymphoid enhancer-binding factor 1 isoform X1 [K04492]
SMAD2 (105097587): mothers against decapentaplegic homolog 2 isoform X1 [K04500]
SMAD4 (105103392): mothers against decapentaplegic homolog 4 [K04501]
CCND1 (105104393): LOW QUALITY PROTEIN: G1/S-specific cyclin-D1 [K04503]
BCL2L1 (105100821): bcl-2-like protein 1 isoform X2 [K04570]
TGFBR1 (105086891): TGF-beta receptor type-1 isoform X1 [K04674; EC 2.7.11.30]
RPS6KB1 (105097829): ribosomal protein S6 kinase beta-1 isoform X1 [K04688; EC 2.7.11.1]
RPS6KB2 (105104425): ribosomal protein S6 kinase beta-2 isoform X1 [K04688; EC 2.7.11.1]
IGF1R (105093441): insulin-like growth factor 1 receptor [K05087; EC 2.7.10.1]
MET (105085321): hepatocyte growth factor receptor isoform X1 [K05099; EC 2.7.10.1]
HGF (105100369): hepatocyte growth factor isoform X1 [K05460]
NFE2L2 (105098504): nuclear factor erythroid 2-related factor 2 isoform X1 [K05638]
105104077: actin-like [K05692]
ACTB (105104247): actin, cytoplasmic 1 [K05692]
105105716: actin, cytoplasmic 2 [K05692]
116150665: actin, cytoplasmic 1-like [K05692]
ACTG1 (116157849): LOW QUALITY PROTEIN: actin, cytoplasmic 2 [K05692]
PLCG2 (105089440): 1-phosphatidylinositol 4,5-bisphosphate phosphodiesterase gamma-2 isoform X1 [K05859; EC 3.1.4.11]
SHC1 (105089005): SHC-transforming protein 1 isoform X1 [K06279]
RB1 (105101803): LOW QUALITY PROTEIN: retinoblastoma-associated protein [K06618]
E2F3 (105089193): transcription factor E2F3 isoform X1 [K06620]
105092872: cyclin-dependent kinase inhibitor 2A-like isoform X1 [K06621]
CDKN1A (105101330): cyclin-dependent kinase inhibitor 1 isoform X2 [K06625]
MTOR (105107024): serine/threonine-protein kinase mTOR isoform X1 [K07203; EC 2.7.11.1]
KRAS (105100066): GTPase KRas isoform X1 [K07827]
NRAS (105089630): GTPase NRas [K07828]
TGFA (105088937): protransforming growth factor alpha [K08774]
ARAF (105102848): serine/threonine-protein kinase A-Raf isoform X1 [K08845; EC 2.7.11.1]
105088938: LOW QUALITY PROTEIN: casein kinase I-like [K08957; EC 2.7.11.1]
CSNK1A1 (105097024): casein kinase I isoform X1 [K08957; EC 2.7.11.1]
E2F2 (105088895): transcription factor E2F2 [K09389]
GAB1 (105092112): GRB2-associated-binding protein 1 [K09593]
DDB2 (105106872): DNA damage-binding protein 2 isoform X1 [K10140]
KEAP1 (105087634): kelch-like ECH-associated protein 1 [K10456]
TERT (105102193): telomerase reverse transcriptase isoform X1 [K11126; EC 2.7.7.49]
ACTL6A (105085923): actin-like protein 6A [K11340]
SMARCA4 (105087618): transcription activator BRG1 isoform X1 [K11647; EC 5.6.2.-]
SMARCA2 (105100269): LOW QUALITY PROTEIN: probable global transcription activator SNF2L2 [K11647; EC 5.6.2.-]
SMARCB1 (105095207): SWI/SNF-related matrix-associated actin-dependent regulator of chromatin subfamily B member 1 isoform X1 [K11648]
SMARCC2 (105086373): LOW QUALITY PROTEIN: SWI/SNF complex subunit SMARCC2 [K11649]
SMARCC1 (105103743): LOW QUALITY PROTEIN: SWI/SNF complex subunit SMARCC1 [K11649]
SMARCD2 (105090402): SWI/SNF-related matrix-associated actin-dependent regulator of chromatin subfamily D member 2 isoform X1 [K11650]
SMARCD1 (105097187): LOW QUALITY PROTEIN: SWI/SNF-related matrix-associated actin-dependent regulator of chromatin subfamily D member 1 [K11650]
SMARCD3 (105098682): SWI/SNF-related matrix-associated actin-dependent regulator of chromatin subfamily D member 3 isoform X1 [K11650]
SMARCE1 (105099014): SWI/SNF-related matrix-associated actin-dependent regulator of chromatin subfamily E member 1 isoform X1 [K11651]
ACTL6B (105088561): actin-like protein 6B isoform X1 [K11652]
ARID1A (105100693): AT-rich interactive domain-containing protein 1A isoform X1 [K11653]
ARID1B (105100945): LOW QUALITY PROTEIN: AT-rich interactive domain-containing protein 1B [K11653]
BRD7 (105097527): bromodomain-containing protein 7 [K11723]
PBRM1 (105093368): protein polybromo-1 isoform X1 [K11757]
ARID2 (105097085): AT-rich interactive domain-containing protein 2 isoform X1 [K11765]
TGFB1 (105093367): transforming growth factor beta-1 proprotein isoform X1 [K13375]
TGFB2 (105100091): transforming growth factor beta-2 proprotein isoform X1 [K13376]
TGFB3 (105086078): transforming growth factor beta-3 proprotein [K13377]
IGF2 (105106402): insulin-like growth factor II isoform X1 [K13769]
BAK1 (105101376): bcl-2 homologous antagonist/killer isoform X1 [K14021]
SHC2 (105093416): LOW QUALITY PROTEIN: SHC-transforming protein 2 [K17447]
SHC3 (105086410): LOW QUALITY PROTEIN: SHC-transforming protein 3 [K17448]
SHC4 (105104832): SHC-transforming protein 4 [K17449]
E2F1 (105092697): LOW QUALITY PROTEIN: transcription factor E2F1 [K17454]
PRKCB (105094833): protein kinase C beta type isoform X1 [K19662; EC 2.7.11.13]
PRKCG (105103265): protein kinase C gamma type [K19663; EC 2.7.11.13]
TXNRD1 (105097484): thioredoxin reductase 1, cytoplasmic [K22182; EC 1.8.1.9]
TXNRD3 (105104505): LOW QUALITY PROTEIN: thioredoxin reductase 3 [K22182; EC 1.8.1.9]
TXNRD2 (105106446): LOW QUALITY PROTEIN: thioredoxin reductase 2, mitochondrial [K22182; EC 1.8.1.9]
PHF10 (105093925): BRG1-associated factor 45A [K22197]
DPF3 (105086255): zinc finger protein DPF3 isoform X1 [K22198]
DPF1 (105096931): zinc finger protein neuro-d4 isoform X1 [K22198]
SMAD3 (105093274): mothers against decapentaplegic homolog 3 isoform X1 [K23605]
105104415: glutathione S-transferase P [K23790; EC 2.5.1.18]
GSTP1 (105104416): glutathione S-transferase P isoform X1 [K23790; EC 2.5.1.18]
